Inorganic Ion Transport and Metabolism in Pseudohongiella spirulinae KCTC 32221
Subsystem of EMBL GEMs Pseudohongiella spirulinae KCTC 32221, a genome-scale metabolic model of Pseudohongiella spirulinae KCTC 32221. It holds 26 reactions and 20 genes.
The model file names no subsystems; reactions are grouped by the subsystem or pathway that their identifiers have in BiGG, VMH, KEGG or MetaCyc, so a group may be only a fragment of its pathway.

1. Arsenate reductase, EC 1.20.4.1
   Arsenate + 2 Reduced glutathione => Arsenite + Oxidized glutathione + H2O  (cytosol)
   Genes: WP_058022104.1

2. Calcium / sodium antiporter (1:1)
   Calcium [cytosol] + Sodium [periplasm] <=> Sodium [cytosol] + Calcium [periplasm]
   Genes: WP_058022608.1

3. Chloride transport out via proton antiport (2:1) (periplasm)
   H+ [cytosol] + 2 Chloride [periplasm] => 2 Chloride [cytosol] + H+ [periplasm]

4. Cobalt transport in via permease (no H+)
   Co2+ [periplasm] => Co2+ [cytosol]
   Genes: WP_058021490.1

5. Cuprous Oxidase (Cu+1), EC 1.16.3
   4 Cu+ + 4 H+ + O2 => 4 Cu2+ + 2 H2O  (periplasm)
   Genes: WP_082628220.1

6. Copper transport in via permease (no H+)
   Cu2+ [periplasm] => Cu2+ [cytosol]

7. Fe-enterobactin transport via ABC system (periplasm), EC 3.6.3.34
   ATP [cytosol] + H2O [cytosol] + Fe-enterobactin [periplasm] => ADP [cytosol] + Fe-enterobactin [cytosol] + H+ [cytosol] + Phosphate [cytosol]

8. Fe-enterobactin reduction (Fe(III)-unloading)
   2 Fe-enterobactin + Reduced FMN => 2 Enterochelin + 2 Fe2+ + FMN + 2 H+  (cytosol)

9. Enterochelin transport (secretion periplasm)
   Enterochelin [periplasm] + H+ [periplasm] => H+ [cytosol] + Enterochelin [extracellular space]
   Genes: WP_058020554.1

10. Ferroxidase, EC 1.16.3.1
   4 Fe2+ + 4 H+ + O2 => 4 Fe3+ + 2 H2O  (periplasm)
   Genes: WP_082628220.1

11. Iron (III) transport via ABC system (periplasm to cytoplasm), EC 3.6.3.30
   ATP [cytosol] + H2O [cytosol] + Fe3+ [periplasm] => ADP [cytosol] + Fe3+ [cytosol] + H+ [cytosol] + Phosphate [cytosol]
   Genes: WP_058020881.1 and WP_058020967.1 and WP_082627944.1

12. Magnesium (+2) transport in via diffusion
   Magnesium [periplasm] => Magnesium [cytosol]
   Genes: WP_058021490.1

13. Sodium transport out via proton antiport (cytoplasm to periplasm)
   Sodium [cytosol] + H+ [periplasm] => H+ [cytosol] + Sodium [periplasm]
   Genes: WP_058021090.1 or WP_058022637.1

14. Ammonia reversible transport (periplasm)
   Ammonium [periplasm] <=> Ammonium [cytosol]
   Genes: none (spontaneous)

15. Nitrate transport in via nitrite antiport (periplasm)
   Nitrite [cytosol] + Nitrate [periplasm] => Nitrate [cytosol] + Nitrite [periplasm]

16. O2 transport via diffusion (periplasm)
   O2 [periplasm] <=> O2 [cytosol]
   Genes: none (spontaneous)

17. Phosphate transport via ABC system (uptake, periplasm), EC 3.6.3.27
   ATP [cytosol] + H2O [cytosol] + Phosphate [periplasm] => ADP [cytosol] + H+ [cytosol] + 2 Phosphate [cytosol]
   Genes: WP_058022170.1 and WP_058022171.1 and WP_058022172.1 and WP_058022173.1

18. Salmochelin S4 Fe III transport via ABC system periplasm
   ATP [cytosol] + H2O [cytosol] + Salmochelin-S4-Fe-III [periplasm] => ADP [cytosol] + H+ [cytosol] + Phosphate [cytosol] + Salmochelin-S4-Fe-III [cytosol]

19. Salmochelin S4 Fe III reduction Fe III unloading
   Reduced FMN + 2 Salmochelin-S4-Fe-III => 2 Fe2+ + FMN + 2 H+ + 2 Salmochelin-S4  (cytosol)

20. Salmochelin S4 transport secretion periplasm
   H+ [periplasm] + Salmochelin-S4 [periplasm] => H+ [cytosol] + Salmochelin-S4 [extracellular space]

21. Sulfate transport in via proton symport (periplasm to cytoplasm)
   H+ [periplasm] + Sulfate [periplasm] => H+ [cytosol] + Sulfate [cytosol]

22. Zinc (Zn+2) transport via ABC system (periplasm), EC 3.6.3.5
   ATP [cytosol] + H2O [cytosol] + Zinc [periplasm] => ADP [cytosol] + H+ [cytosol] + Phosphate [cytosol] + Zinc [cytosol]
   Genes: WP_058020269.1 and WP_058020270.1 and WP_058020271.1

23. Potassium transport in via proton symport (periplasm)
   H+ [periplasm] + Potassium [periplasm] => H+ [cytosol] + Potassium [cytosol]
   Genes: WP_058020245.1 or (WP_058020244.1 and WP_058020245.1)

24. Potassium transport out via proton antiport (periplasm)
   Potassium [cytosol] + H+ [periplasm] => H+ [cytosol] + Potassium [periplasm]
   Genes: WP_058021090.1 or WP_058023145.1

25. Nickle (Ni+2) ABC transporter (periplasm), EC 3.6.3.24
   ATP [cytosol] + H2O [cytosol] + Nickel [cytosol] => ADP [cytosol] + H+ [cytosol] + Phosphate [cytosol] + Nickel [periplasm]

26. Nickel (+2) transport in via permease (no H+)
   Nickel [periplasm] => Nickel [cytosol]
   Genes: WP_058021490.1

Genes: WP_058022104.1, WP_058022608.1, WP_058021490.1, WP_082628220.1, WP_058020881.1, WP_058020967.1, WP_082627944.1, WP_058020554.1, WP_058020245.1, WP_058020244.1, WP_058021090.1, WP_058023145.1, WP_058022637.1, WP_058022170.1, WP_058022171.1, WP_058022172.1, WP_058022173.1, WP_058020269.1, WP_058020270.1, WP_058020271.1